MapMan bin: Protein degradation > peptide tagging > Ubiquitin (UBQ)-anchor addition (ubiquitylation) > UBQ-ligase E3 activities > Cullin-based ubiquitylation complexes > CUL3-BTB E3 ligase complexes > CUL3 scaffold component
Species: Ostreococcus lucimarinus
Database: MapMan bin assignment (Mercator4 X4, Ensembl Plants 39)
Identifier: 19.4.1.5.4.2.1
Parent bin: Protein degradation > peptide tagging > Ubiquitin (UBQ)-anchor addition (ubiquitylation) > UBQ-ligase E3 activities > Cullin-based ubiquitylation complexes > CUL3-BTB E3 ligase complexes

Genes assigned to this bin (1):
- OSTLU_33783 (predicted protein)
